Organism: Panicum miliaceum. Proteins placed by automatic annotation (unreviewed entries).

Sub-pathway: CDP-diacylglycerol from sn-glycerol 3-phosphate
Step 2 of 3: 1-acylglycerol-3-phosphate O-acyltransferase (EC 2.3.1.51). Genes: C2845_PM18G11670 (A0A3L6PGN9), C2845_PM17G13830 (A0A3L6Q141), C2845_PM08G27570 (A0A3L6R380), C2845_PM06G29970 (A0A3L6R8A9), C2845_PM06G29980 (A0A3L6RBP2), C2845_PM06G17170 (A0A3L6RCB7), C2845_PM07G25050 (A0A3L6SPE1), C2845_PM05G33050 (A0A3L6SVI7), C2845_PM05G16470 (A0A3L6T1E9)
  a 1-acyl-sn-glycero-3-phosphate + an acyl-CoA = a 1,2-diacyl-sn-glycero-3-phosphate + CoA [RHEA:19709]
Step 3 of 3: phosphatidate cytidylyltransferase (EC 2.7.7.41). Genes: C2845_PM04G15690 (A0A3L6QP62), C2845_PM08G26030 (A0A3L6QYR5), C2845_PM07G23620 (A0A3L6SJI4), C2845_PM03G31530 (A0A3L6TD46)
  a 1,2-diacyl-sn-glycero-3-phosphate + CTP + H(+) = a CDP-1,2-diacyl-sn-glycerol + diphosphate [RHEA:16229]

Not placed at a step:
Other members. Genes: C2845_PM09G07420 (A0A3L6RZF5), C2845_PM02G18780 (A0A3L6SGE2), C2845_PM03G28400 (A0A3L6T691), C2845_PM01G47560 (A0A3L6TPS8)

Pathway: CDP-diacylglycerol biosynthesis (phospholipid metabolism) in Panicum miliaceum.
